Amyotrophic lateral sclerosis - Panthera uncia (snow leopard)
KEGG pathway puc05014
Organism: Panthera uncia (snow leopard) (Eukaryotes > Animals > Mammals > Carnivora)
Projected from a reference pathway through KEGG orthologs, so not all of it need apply to this organism.
Class: Human Diseases > Neurodegenerative disease

Interactions and regulation (reference wiring, genes placed by orthology)
  APAF1 activates CASP9.
  CASP9 activates CASP3.
  TARDBP inhibits ND1 group (ND1, ND2, ND3, ND4, ND4L, ND5, ND6, NDUFV1, NDUFV2, NDUFV3, NDUFA1, NDUFA2, NDUFA3, COXFA4L2, COXFA4, NDUFA5, NDUFA6, NDUFA7, NDUFA8, NDUFA9, NDUFA10, NDUFAB1, NDUFA11, NDUFA12, NDUFA13, NDUFB1, NDUFB2, NDUFB3, NDUFB4, NDUFB5, NDUFB6, NDUFB7, NDUFB8, NDUFB9, NDUFB10, NDUFB11, NDUFS1, NDUFS2, NDUFS3, NDUFS4, NDUFS5, NDUFS6, NDUFS7, NDUFS8, NDUFC1, NDUFC2, 125921742 [ND6], 125909361 [NDUFA3], 125909832 [NDUFA4], 125935199 [NDUFA5], 125933363 [NDUFA12], 125917067 [NDUFB1], 125917871 [NDUFB1], 125923979 [NDUFB4], 125937793 [NDUFS8], 125932349 [NDUFC1], 125930990 [NDUFC2]).
  BCL2L1 has lost its interaction with 125920151 [CYC] group (125920151 [CYC], 125920269 [CYC], 125921158 [CYC], 125929995 [CYC], 125933126 [CYC]).
  125920151 [CYC] group activates CASP9.
  BAX indirectly activates 125920151 [CYC] group.
  BAD indirectly activates 125920151 [CYC] group.
  BCL2 binds SOD1.
  SOD1 activates Superoxide/Hydrogen peroxide/Peroxynitrite.
  SOD1 inhibits BCL2, TOMM40/TOMM40L and VDAC1/125933210 [VDAC1].
  SOD1 indirectly inhibits SDHA group (SDHA, SDHB, SDHC, SDHD) and COX3 group (COX3, COX1, COX2, COX7A2L, 125916388 [COX4], 125936705 [COX4], 125910170 [COX5A], 125936947 [COX5B], 125914098 [COX6A], 125928132 [COX6A], 125935297 [COX6A], 125915574 [COX6B], 125915916 [COX6B], 125927223 [COX6B], 125924801 [COX6C], 125915667 [COX7A], 125937934 [COX7A], 125922726 [COX7B], 125931786 [COX7B], 125915651 [COX7C], 125935814 [COX7C], 125931789 [COX8]).
  Superoxide/Hydrogen peroxide/Peroxynitrite inhibits SLC1A2.
  BCL2 has lost its interaction with 125920151 [CYC] group.
  ALS2 binds RAC1.
  ALS2 has lost its interaction with RAB5A.
  NOS2 activates Nitric oxide.
  PINK1 activates PRKN.
  The complex of TBK1 + TANK activates SMCR8 by phosphorylation.
  The complex of TBK1 + TANK has lost its interaction with OPTN and SQSTM1.
  SQSTM1 has lost its interaction with MAP1LC3B group (MAP1LC3B, MAP1LC3C, MAP1LC3A, 125917385 [MAP1LC], 125917395 [MAP1LC], 125925097 [MAP1LC]).
  OPTN has lost its interaction with MAP1LC3B group.
  MTOR inhibits the complex of ULK1/ULK2 + ATG13 + RB1CC1 + ATG101/125919892 [ATG101] by phosphorylation.
  The complex of C9orf72 + WDR41 + SMCR8 activates RAB8A/RAB39B.
  RAB1A has lost its interaction with C9orf72.
  C9orf72 has lost its interaction with the complex of ULK1/ULK2 + ATG13 + RB1CC1 + ATG101/125919892 [ATG101].
  AMBRA1 activates the complex of BECN2/BECN1 + PIK3R4 + NRBF2 + PIK3C3 + ATG14 by phosphorylation.
  The complex of BECN2/BECN1 + PIK3R4 + NRBF2 + PIK3C3 + ATG14 activates 1-Phosphatidyl-1D-myo-inositol 3-phosphate.
  1-Phosphatidyl-1D-myo-inositol 3-phosphate activates WIPI1/125917068 [WIPI1_2]/125917872 [WIPI1_2].
  ATG2B/ATG2A binds WIPI1/125917068 [WIPI1_2]/125917872 [WIPI1_2].
  SOD1 inhibits the complex of PSMA6 group (PSMA6, PSMA2, PSMA4, PSMA8, PSMA7, PSMA5, PSMA1, PSMA3, PSMB6, PSMB7, PSMB3, PSMB2, PSMB5, PSMB1, PSMB4, 125935683 [PSMA6]) + PSMC2 group (PSMC2, PSMC1, PSMC4, PSMC6, PSMC3, PSMC5, PSMD2, PSMD1, PSMD3, PSMD9, PSMD12, PSMD11, PSMD6, PSMD7, PSMD13, PSMD4, PSMD14, PSMD8, ADRM1, 125931749 [PSMD1], 125939091 [SHFM1]) by phosphorylation.
  SOD1 has lost its interaction with PPP3CA group (PPP3CA, PPP3CC, PPP3CB, PPP3R2, PPP3R1).
  SOD1 inhibits DERL1.
  PPP3CA group has lost its interaction with TARDBP.
  TARDBP indirectly inhibits the complex of PSMA6 group + PSMC2 group.
  The complex of ULK1/ULK2 + ATG13 + ATG101/125919892 [ATG101] activates the complex of BECN2/BECN1 + PIK3R4 + NRBF2 + PIK3C3 + ATG14 by phosphorylation.
  NCBP1 binds RNA.
  ALYREF binds RNA.
  SRSF3/SRSF7 binds RNA.
  The complex of PRKN + HDAC6 activates TARDBP by ubiquitination.
  TARDBP has lost its interaction with RNA.
  FUS has lost its interaction with RNA.
  ATXN2/ATXN2L has lost its interaction with RNA.
  HNRNPA3 group (HNRNPA3, HNRNPA1, HNRNPA2B1, 125909566 [HNRNPA1_3], 125913557 [HNRNPA1_3], 125918970 [HNRNPA1_3], 125922565 [HNRNPA1_3], 125924898 [HNRNPA1_3], 125934694 [HNRNPA1_3], 125935685 [HNRNPA1_3], 125936073 [HNRNPA1_3], 125938234 [HNRNPA1_3]) has lost its interaction with RNA.
  L-Glutamate activates GRIA1 group (GRIA1, GRIA2, GRIN1, GRIN2C).
  SOD1 inhibits HSPA5 by phosphorylation.
  HSPA5 inhibits ATF6, ERN1 and EIF2AK3 by phosphorylation.
  ERN1 activates XBP1 and TRAF2.
  TRAF2 activates MAP3K5 and 125910552 [CASP12].
  ATF6 induces expression of DDIT3.
  EIF2AK3 activates EIF2S1.
  EIF2S1 activates ATF4.
  ATF4 induces expression of DDIT3.
  CHCHD10 has lost its interaction with TARDBP.
  VAPB inhibits ATF6 by phosphorylation.
  TNF activates TNFRSF1A/TNFRSF1B.
  TNFRSF1A/TNFRSF1B activates DAXX.
  DAXX activates MAP3K5.
  MAP3K5 activates MAP2K3 and MAP2K6 by phosphorylation.
  MAP2K6 activates MAPK12 group (MAPK12, MAPK11, MAPK13, MAPK14) by phosphorylation.
  MAPK12 group phosphorylates NEFL, NEFM and NEFH.
  NEFH inhibits KIF5C group (KIF5C, KIF5B, KIF5A, KLC1, KLC3, KLC2, 125917431 [KLC], 125918378 [KLC]).
  NEFM inhibits KIF5C group.
  NEFL inhibits KIF5C group.
  MAP2K3 activates MAPK12 group by phosphorylation.
  NOS1 activates Nitric oxide.
  NRG1/NRG4 has lost its interaction with ERBB4.
  Copper activates SOD1.
  SOD1 activates Hydrogen peroxide.
  GPX2 group (GPX2, GPX1, GPX3, GPX8, GPX6, GPX5, 125917005 [gpx], 125917618 [gpx]) activates H2O.
  CAT activates H2O.
  SOD1 activates Hydroxyl radical.
  Hydroxyl radical inhibits NEFL, NEFM and NEFH.
  SOD1 inhibits NEFL.
  PRPH binds NEFL, NEFM and NEFH.
  SOD1 inhibits the complex of HAP1 + DCTN1 group (DCTN1, DCTN2, DCTN3, DCTN4, DCTN5, DCTN6, ACTR1A, ACTR1B, ACTR10) + DNAH7 group (DNAH7, DNAH10, DNAH14, DNAH2, DNAH17, DNAH3, DNAH1, DNAH12, DNAH11, DNAH5, DNAH6, DNAH8, DNALI1, DNAI1, DNAI2, DNAL1, DNAL4).

Genes
  SDHA (125934758): succinate dehydrogenase [ubiquinone] flavoprotein subunit, mitochondrial isoform X1 [K00234; EC 1.3.5.1]
  SDHB (125913055): succinate dehydrogenase [ubiquinone] iron-sulfur subunit, mitochondrial [K00235; EC 1.3.5.1]
  SDHC (125925571): succinate dehydrogenase (ubiquinone) cytochrome b560 subunit [K00236]
  SDHD (125909889): succinate dehydrogenase (ubiquinone) membrane anchor subunit [K00237]
  125915800: cytochrome b-c1 complex subunit Rieske, mitochondrial [K00411; EC 7.1.1.8]
  CYTB (6262409): cytochrome b [K00412]
  125924314: ubiquinol-cytochrome c reductase cytochrome c1 subunit [K00413]
  125929310: ubiquinol-cytochrome c reductase core subunit 1 [K00414]
  125928461: ubiquinol-cytochrome c reductase core subunit 2 [K00415]
  125912658: ubiquinol-cytochrome c reductase subunit 6 [K00416]
  125913473: ubiquinol-cytochrome c reductase subunit 7 [K00417]
  125924521: ubiquinol-cytochrome c reductase subunit 7 [K00417]
  125935480: ubiquinol-cytochrome c reductase subunit 8 [K00418]
  125914518: ubiquinol-cytochrome c reductase subunit 9 [K00419]
  125924689: ubiquinol-cytochrome c reductase subunit 10 [K00420]
  125928805: ubiquinol-cytochrome c reductase subunit 10 [K00420]
  GPX2 (125908720): glutathione peroxidase 2 [K00432; EC 1.11.1.9]
  125917005: glutathione peroxidase 7 [K00432; EC 1.11.1.9]
  125917618: glutathione peroxidase 7 [K00432; EC 1.11.1.9]
  GPX1 (125929347): glutathione peroxidase 1 [K00432; EC 1.11.1.9]
  GPX3 (125934541): glutathione peroxidase 3 [K00432; EC 1.11.1.9]
  GPX8 (125935626): probable glutathione peroxidase 8 isoform X1 [K00432; EC 1.11.1.9]
  GPX6 (125939354): glutathione peroxidase 6 isoform X1 [K00432; EC 1.11.1.9]
  GPX5 (125939364): epididymal secretory glutathione peroxidase isoform X1 [K00432; EC 1.11.1.9]
  PIK3C3 (125914658): phosphatidylinositol 3-kinase catalytic subunit type 3 [K00914; EC 2.7.1.137]
  APAF1 (125919454): apoptotic protease-activating factor [K02084]
  ATP8 (6262407): ATP synthase F0 subunit 8 [K02125]
  ATP6 (6262402): ATP synthase F0 subunit 6 [K02126]
  ATP5PB (125912258): F-type H+-transporting ATPase subunit b [K02127]
  125911414: F-type H+-transporting ATPase subunit c [K02128]
  ATP5MC3 (125911826): F-type H+-transporting ATPase subunit c [K02128]
  125912786: F-type H+-transporting ATPase subunit c [K02128]
  ATP5MC2 (125919131): F-type H+-transporting ATPase subunit c [K02128]
  125919974: F-type H+-transporting ATPase subunit c [K02128]
  125924277: F-type H+-transporting ATPase subunit c [K02128]
  ATP5MC1 (125926453): F-type H+-transporting ATPase subunit c [K02128]
  125928983: F-type H+-transporting ATPase subunit c [K02128]
  125938313: F-type H+-transporting ATPase subunit c [K02128]
  ATP5PF (125921728): F-type H+-transporting ATPase subunit 6 [K02131]
  ATP5F1A (125914644): F-type H+-transporting ATPase subunit alpha [K02132]
  ATP5F1B (125920252): ATP synthase subunit beta, mitochondrial [K02133; EC 7.1.2.2]
  125918081: F-type H+-transporting ATPase subunit delta [K02134]
  125918087: F-type H+-transporting ATPase subunit delta [K02134]
  ATP5F1E (125936448): F-type H+-transporting ATPase subunit epsilon [K02135]
  ATP5F1C (125919966): F-type H+-transporting ATPase subunit gamma [K02136]
  ATP5PO (125920764): F-type H+-transporting ATPase subunit O [K02137]
  ATP5PD (125926384): F-type H+-transporting ATPase subunit d [K02138]
  BAD (125931741): Bcl-2-antagonist of cell death [K02158]
  BAX (125915138): apoptosis regulator BAX [K02159]
  BCL2 (125914709): apoptosis regulator Bcl-2 [K02161]
  CASP3 (125923904): caspase-3 isoform X1 [K02187; EC 3.4.22.56]
  COX1 (6262413): cytochrome c oxidase subunit I [K02256; EC 7.1.1.9]
  COX2 (6262410): cytochrome c oxidase subunit II [K02261]
  COX3 (6262414): cytochrome c oxidase subunit III [K02262]
  125916388: cytochrome c oxidase subunit 4 [K02263]
  125936705: cytochrome c oxidase subunit 4 [K02263]
  125910170: cytochrome c oxidase subunit 5a [K02264]
  125936947: cytochrome c oxidase subunit 5b [K02265]
  125914098: cytochrome c oxidase subunit 6a [K02266]
  125928132: cytochrome c oxidase subunit 6a [K02266]
  125935297: cytochrome c oxidase subunit 6a [K02266]
  125915574: cytochrome c oxidase subunit 6b [K02267]
  125915916: cytochrome c oxidase subunit 6b [K02267]
  125927223: cytochrome c oxidase subunit 6b [K02267]
  125924801: cytochrome c oxidase subunit 6c [K02268]
  125915667: cytochrome c oxidase subunit 7a [K02270]
  COX7A2L (125937501): cytochrome c oxidase subunit 7a [K02270]
  125937934: cytochrome c oxidase subunit 7a [K02270]
  125922726: cytochrome c oxidase subunit 7b [K02271]
  125931786: cytochrome c oxidase subunit 7b [K02271]
  125915651: cytochrome c oxidase subunit 7c [K02272]
  125935814: cytochrome c oxidase subunit 7c [K02272]
  125931789: cytochrome c oxidase subunit 8 [K02273]
  DAXX (125938363): death-associated protein 6 [K02308]
  PSMA1 (125935672): proteasome subunit alpha type-1 [K02725; EC 3.4.25.1]
  PSMA2 (125929800): proteasome subunit alpha type-2 [K02726; EC 3.4.25.1]
  PSMA3 (125909463): proteasome subunit alpha type-3 [K02727; EC 3.4.25.1]
  PSMA4 (125910860): proteasome subunit alpha type-4 [K02728; EC 3.4.25.1]
  PSMA5 (125912298): proteasome subunit alpha type-5 [K02729; EC 3.4.25.1]
  PSMA6 (125909568): proteasome subunit alpha type-6 isoform X1 [K02730; EC 3.4.25.1]
  125935683: proteasome subunit alpha type-6-like [K02730; EC 3.4.25.1]
  PSMA8 (125914759): proteasome subunit alpha-type 8 [K02731; EC 3.4.25.1]
  PSMA7 (125936433): proteasome subunit alpha type-7 [K02731; EC 3.4.25.1]
  PSMB1 (125939078): proteasome subunit beta type-1 [K02732; EC 3.4.25.1]
  PSMB2 (125913561): proteasome subunit beta type-2 isoform X1 [K02734; EC 3.4.25.1]
  PSMB3 (125927310): proteasome subunit beta type-3 [K02735; EC 3.4.25.1]
  PSMB4 (125912096): proteasome subunit beta type-4 [K02736; EC 3.4.25.1]
  PSMB5 (125909700): proteasome subunit beta type-5 [K02737; EC 3.4.25.1]
  PSMB6 (125927092): proteasome subunit beta type-6 [K02738; EC 3.4.25.1]
  PSMB7 (125927381): proteasome subunit beta type-7 [K02739; EC 3.4.25.1]
  PSMD2 (125921121): 26S proteasome regulatory subunit N1 [K03028]
  PSMD4 (125912102): 26S proteasome regulatory subunit N10 [K03029]
  PSMD14 (125911593): 26S proteasome non-ATPase regulatory subunit 14 isoform X1 [K03030]
  PSMD8 (125915784): 26S proteasome regulatory subunit N12 [K03031]
  PSMD1 (125911095): 26S proteasome regulatory subunit N2 [K03032]
  125931749: 26S proteasome regulatory subunit N2 [K03032]
  PSMD3 (125926490): 26S proteasome regulatory subunit N3 [K03033]
  PSMD12 (125926687): 26S proteasome regulatory subunit N5 [K03035]
  PSMD11 (125927487): 26S proteasome regulatory subunit N6 [K03036]
  PSMD6 (125929542): 26S proteasome regulatory subunit N7 [K03037]
  PSMD7 (125916298): 26S proteasome regulatory subunit N8 [K03038]
  PSMD13 (125937741): 26S proteasome regulatory subunit N9 [K03039]
  PSMC2 (125929844): 26S proteasome regulatory subunit T1 [K03061]
  PSMC1 (125909259): 26S proteasome regulatory subunit T2 [K03062]
  PSMC4 (125915899): 26S proteasome regulatory subunit T3 [K03063]
  PSMC6 (125908768): 26S proteasome regulatory subunit T4 [K03064]
  PSMC3 (125934056): 26S proteasome regulatory subunit T5 [K03065]
  PSMC5 (125926676): 26S proteasome regulatory subunit T6 [K03066]
  TNF (125938466): tumor necrosis factor [K03156]
  TNFRSF1A (125918761): tumor necrosis factor receptor superfamily member 1A [K03158]
  TRAF2 (125923516): TNF receptor-associated factor 2 isoform X1 [K03173; EC 2.3.2.27]
  EIF2S1 (125909430): eukaryotic translation initiation factor 2 subunit 1 [K03237]
  CAT (125934840): catalase [K03781; EC 1.11.1.6]
  ND1 (6262408): NADH dehydrogenase subunit 1 [K03878; EC 7.1.1.2]
  ND2 (6262405): NADH dehydrogenase subunit 2 [K03879; EC 7.1.1.2]
  ND3 (6262404): NADH dehydrogenase subunit 3 [K03880; EC 7.1.1.2]
  ND4 (6262403): NADH dehydrogenase subunit 4 [K03881; EC 7.1.1.2]
  ND4L (6262406): NADH dehydrogenase subunit 4L [K03882; EC 7.1.1.2]
  ND5 (6262411): NADH dehydrogenase subunit 5 [K03883; EC 7.1.1.2]
  125921742: LOW QUALITY PROTEIN: NADH-ubiquinone oxidoreductase chain 6-like [K03884; EC 7.1.1.2]
  ND6 (6262412): NADH dehydrogenase subunit 6 [K03884; EC 7.1.1.2]
  NDUFS1 (125911273): NADH-ubiquinone oxidoreductase 75 kDa subunit, mitochondrial isoform X1 [K03934; EC 7.1.1.2]
  NDUFS2 (125925575): NADH dehydrogenase [ubiquinone] iron-sulfur protein 2, mitochondrial [K03935; EC 7.1.1.2]
  NDUFS3 (125912613): NADH dehydrogenase [ubiquinone] iron-sulfur protein 3, mitochondrial isoform X1 [K03936; EC 7.1.1.2]
  NDUFS4 (125934593): NADH dehydrogenase (ubiquinone) Fe-S protein 4 [K03937]
  NDUFS5 (125912737): NADH dehydrogenase (ubiquinone) Fe-S protein 5 [K03938]
  NDUFS6 (125934737): NADH dehydrogenase (ubiquinone) Fe-S protein 6 [K03939]
  NDUFS7 (125928801): NADH dehydrogenase [ubiquinone] iron-sulfur protein 7, mitochondrial isoform X1 [K03940; EC 7.1.1.2]
  NDUFS8 (125930376): NADH dehydrogenase [ubiquinone] iron-sulfur protein 8, mitochondrial isoform X1 [K03941; EC 7.1.1.2]
  125937793: LOW QUALITY PROTEIN: NADH-quinone oxidoreductase subunit I-like [K03941; EC 7.1.1.2]
  NDUFV1 (125930443): NADH dehydrogenase [ubiquinone] flavoprotein 1, mitochondrial [K03942; EC 7.1.1.2]
  NDUFV2 (125914817): NADH dehydrogenase [ubiquinone] flavoprotein 2, mitochondrial [K03943; EC 7.1.1.2]
  NDUFV3 (125920691): NADH dehydrogenase (ubiquinone) flavoprotein 3 [K03944]
  NDUFA1 (125932271): NADH dehydrogenase (ubiquinone) 1 alpha subcomplex subunit 1 [K03945]
  NDUFA2 (125935595): NADH dehydrogenase (ubiquinone) 1 alpha subcomplex subunit 2 [K03946]
  125909361: NADH dehydrogenase (ubiquinone) 1 alpha subcomplex subunit 3 [K03947]
  NDUFA3 (125915573): NADH dehydrogenase (ubiquinone) 1 alpha subcomplex subunit 3 [K03947]
  125909832: NADH dehydrogenase (ubiquinone) 1 alpha subcomplex subunit 4 [K03948]
  COXFA4L2 (125919235): NADH dehydrogenase (ubiquinone) 1 alpha subcomplex subunit 4 [K03948]
  COXFA4 (125929945): NADH dehydrogenase (ubiquinone) 1 alpha subcomplex subunit 4 [K03948]
  NDUFA5 (125930105): NADH dehydrogenase (ubiquinone) 1 alpha subcomplex subunit 5 [K03949]
  125935199: NADH dehydrogenase (ubiquinone) 1 alpha subcomplex subunit 5 [K03949]
  NDUFA6 (125920384): NADH dehydrogenase (ubiquinone) 1 alpha subcomplex subunit 6 [K03950]
  NDUFA7 (125928955): NADH dehydrogenase (ubiquinone) 1 alpha subcomplex subunit 7 [K03951]
  NDUFA8 (125920952): NADH dehydrogenase (ubiquinone) 1 alpha subcomplex subunit 8 [K03952]
  NDUFA9 (125918751): NADH dehydrogenase (ubiquinone) 1 alpha subcomplex subunit 9 [K03953]
  NDUFA10 (125911004): NADH dehydrogenase (ubiquinone) 1 alpha subcomplex subunit 10 [K03954]
  NDUFAB1 (125927964): NADH dehydrogenase (ubiquinone) 1 alpha/beta subcomplex 1, acyl-carrier protein [K03955]
  NDUFA11 (125928903): NADH dehydrogenase (ubiquinone) 1 alpha subcomplex subunit 11 [K03956]
  NDUFB1 (125909241): NADH dehydrogenase (ubiquinone) 1 beta subcomplex subunit 1 [K03957]
  125917067: NADH dehydrogenase (ubiquinone) 1 beta subcomplex subunit 1 [K03957]
  125917871: NADH dehydrogenase (ubiquinone) 1 beta subcomplex subunit 1 [K03957]
  NDUFB2 (125930928): NADH dehydrogenase (ubiquinone) 1 beta subcomplex subunit 2 [K03958]
  NDUFB3 (125911778): NADH dehydrogenase (ubiquinone) 1 beta subcomplex subunit 3 [K03959]
  NDUFB4 (125921781): NADH dehydrogenase (ubiquinone) 1 beta subcomplex subunit 4 [K03960]
  125923979: NADH dehydrogenase (ubiquinone) 1 beta subcomplex subunit 4 [K03960]
  NDUFB5 (125921863): NADH dehydrogenase (ubiquinone) 1 beta subcomplex subunit 5 [K03961]
  NDUFB6 (125918669): NADH dehydrogenase (ubiquinone) 1 beta subcomplex subunit 6 [K03962]
  NDUFB7 (125929104): NADH dehydrogenase (ubiquinone) 1 beta subcomplex subunit 7 [K03963]
  NDUFB8 (125933435): NADH dehydrogenase (ubiquinone) 1 beta subcomplex subunit 8 [K03964]
  NDUFB9 (125924744): NADH dehydrogenase (ubiquinone) 1 beta subcomplex subunit 9 [K03965]
  NDUFB10 (125927170): NADH dehydrogenase (ubiquinone) 1 beta subcomplex subunit 10 [K03966]
  NDUFC1 (125923709): NADH dehydrogenase (ubiquinone) 1 subunit C1 [K03967]
  125932349: NADH dehydrogenase (ubiquinone) 1 subunit C1 [K03967]
  NDUFC2 (125914554): NADH dehydrogenase (ubiquinone) 1 subunit C2 [K03968]
  125930990: NADH dehydrogenase (ubiquinone) 1 subunit C2 [K03968]
  PPP3CA (125922973): protein phosphatase 3 catalytic subunit alpha [K04348; EC 3.1.3.16]
  PPP3CC (125923333): serine/threonine-protein phosphatase 2B catalytic subunit gamma isoform isoform X1 [K04348; EC 3.1.3.16]
  PPP3CB (125932723): serine/threonine-protein phosphatase 2B catalytic subunit beta isoform isoform X1 [K04348; EC 3.1.3.16]
  ATF4 (125919632): cyclic AMP-dependent transcription factor ATF-4 [K04374]
  RAC1 (125928294): ras-related C3 botulinum toxin substrate 1 isoform X1 [K04392]
  CASP9 (125913078): caspase-9 [K04399; EC 3.4.22.62]
  MAP3K5 (125938936): mitogen-activated protein kinase kinase kinase 5 isoform X1 [K04426; EC 2.7.11.25]
  MAP2K3 (125926929): dual specificity mitogen-activated protein kinase kinase 3 [K04432; EC 2.7.12.2]
  MAP2K6 (125926707): dual specificity mitogen-activated protein kinase kinase 6 [K04433; EC 2.7.12.2]
  MAPK12 (125919741): mitogen-activated protein kinase 12 [K04441; EC 2.7.11.24]
  MAPK11 (125919935): mitogen-activated protein kinase 11 [K04441; EC 2.7.11.24]
  MAPK13 (125937867): mitogen-activated protein kinase 13 [K04441; EC 2.7.11.24]
  MAPK14 (125937868): mitogen-activated protein kinase 14 isoform X1 [K04441; EC 2.7.11.24]
  TP53 (125927023): LOW QUALITY PROTEIN: cellular tumor antigen p53 [K04451]
  DDIT3 (125919248): DNA damage-inducible transcript 3 protein [K04452]
  UBQLN3 (125913431): ubiquilin-3 [K04523]
  UBQLN4 (125925691): ubiquilin-4 isoform X1 [K04523]
  UBQLN2 (125932162): ubiquilin-2 [K04523]
  UBQLN1 (125935677): ubiquilin-1 isoform X1 [K04523]
  PRKN (125938088): E3 ubiquitin-protein ligase parkin [K04556; EC 2.3.2.31]
  SOD1 (125920777): superoxide dismutase [Cu-Zn] [K04565; EC 1.15.1.1]
  CCS (125911812): copper chaperone for superoxide dismutase isoform X1 [K04569]
  BCL2L1 (125936704): bcl-2-like protein 1 isoform X1 [K04570]
  NEFL (125923358): neurofilament light polypeptide [K04572]
  NEFM (125923357): neurofilament medium polypeptide isoform X1 [K04573]
  NEFH (125913944): neurofilament heavy polypeptide [K04574]
  ALS2 (125911309): alsin isoform X1 [K04575]
  HAP1 (125927680): LOW QUALITY PROTEIN: huntingtin-associated protein 1 [K04647]
  DCTN1 (125937125): dynactin subunit 1 isoform X1 [K04648]
  BID (125918699): BH3 interacting domain death agonist [K04726]
  125910552: caspase-12-like [K04741; EC 3.4.22.-]
  ITPR3 (125938355): inositol 1,4,5-trisphosphate receptor type 3 [K04960]
  ERBB4 (125911361): receptor tyrosine-protein kinase erbB-4 [K05085; EC 2.7.10.1]
  TNFRSF1B (125913105): tumor necrosis factor receptor superfamily member 1B [K05141]
  GRIA1 (125934518): glutamate receptor 1 [K05197]
  GRIA2 (125923148): glutamate receptor 2 [K05198]
  GRIN1 (125923684): glutamate receptor ionotropic, NMDA 1 [K05208]
  GRIN2C (125926396): glutamate receptor ionotropic, NMDA 2C [K05211]
  TBK1 (125919296): serine/threonine-protein kinase TBK1 [K05410; EC 2.7.11.10]
  NRG1 (125923383): pro-neuregulin-1, membrane-bound isoform isoform X1 [K05455]
  NRG4 (125910185): pro-neuregulin-4, membrane-bound isoform [K05458]
  SLC1A2 (125934684): solute carrier family 1 (glial high affinity glutamate transporter), member 2 [K05613]
  PINK1 (125913014): serine/threonine-protein kinase PINK1, mitochondrial [K05688; EC 2.7.11.1]
  ACTG1 (125926261): actin, cytoplasmic 2 [K05692]
  ACTB (125928308): actin, cytoplasmic 1 [K05692]
  PFN2 (125921952): profilin-2 isoform X1 [K05759]
  PFN1 (125927105): profilin-1 [K05759]
  PFN3 (125935152): profilin-3 [K05759]
  PFN4 (125937336): profilin-4 [K05759]
  125933210: voltage-dependent anion channel protein 1 [K05862]
  VDAC1 (125935487): voltage-dependent anion channel protein 1 [K05862]
  PPP3R2 (125926203): calcineurin subunit B type 2 [K06268]
  PPP3R1 (125937053): calcineurin subunit B type 1 isoform X1 [K06268]
  ADRM1 (125936430): 26S proteasome regulatory subunit N13 [K06691]
  PSMD9 (125914211): 26S proteasome regulatory subunit N4 [K06693]
  MTOR (125913121): serine/threonine-protein kinase mTOR [K07203; EC 2.7.11.1]
  125911152: tubulin alpha-4A chain isoform X1 [K07374]
  125916747: tubulin alpha-8 chain [K07374]
  125916748: tubulin alpha-8 chain [K07374]
  125916847: tubulin alpha-3 chain [K07374]
  TUBAL3 (125918573): tubulin alpha chain-like 3 [K07374]
  TUBA8 (125918691): tubulin alpha-8 chain [K07374]
  TUBA1B (125919019): tubulin alpha-1B chain [K07374]
  125919020: tubulin alpha-1A chain [K07374]
  125919021: tubulin alpha-1C chain [K07374]
  TUBB6 (125914846): tubulin beta-6 chain isoform X1 [K07375]
  125916268: tubulin beta-3 chain [K07375]
  TUBB4B (125923767): tubulin beta-4B chain [K07375]
  TUBB4A (125928929): tubulin beta-4A chain [K07375]
  TUBB1 (125936447): tubulin beta-1 chain isoform X1 [K07375]
  TUBB (125938490): tubulin beta chain [K07375]
  TUBB2A (125939600): tubulin beta-2A chain isoform X1 [K07375]
  PRPH (125919024): peripherin [K07607]
  RAB1A (125936276): ras-related protein Rab-1A isoform X1 [K07874]
  RAB5A (125921347): ras-related protein Rab-5A [K07887]
  RAB8A (125929168): ras-related protein Rab-8A isoform X1 [K07901]
  RAB39B (125932119): ras-related protein Rab-39B [K07925]
  ULK2 (125927563): serine/threonine-protein kinase ULK2 isoform X1 [K08269; EC 2.7.11.1]
  ATG13 (125912704): autophagy-related protein 13 isoform X1 [K08331]
  PIK3R4 (125921993): phosphoinositide 3-kinase regulatory subunit 4 [K08333; EC 2.7.11.1]
  BECN2 (125925096): beclin-2 [K08334]
  BECN1 (125926584): beclin-1 isoform X1 [K08334]
  125920151: cytochrome c [K08738]
  125920269: cytochrome c [K08738]
  125921158: cytochrome c [K08738]
  125929995: cytochrome c [K08738]
  125933126: cytochrome c [K08738]
  ERN1 (125927357): serine/threonine-protein kinase/endoribonuclease IRE1 isoform X1 [K08852; EC 2.7.11.1, 3.1.26.-]
  EIF2AK3 (125937418): eukaryotic translation initiation factor 2-alpha kinase 3 [K08860; EC 2.7.11.1]
  XBP1 (125914494): LOW QUALITY PROTEIN: X-box-binding protein 1 [K09027]
  ATF6 (125925955): cyclic AMP-dependent transcription factor ATF-6 alpha isoform X1 [K09054]
  TPR (125925210): nucleoprotein TPR [K09291]
  HSPA5 (125921311): endoplasmic reticulum chaperone BiP [K09490; EC 5.6.1.10]
  KIF5C (125911885): kinesin heavy chain [K10396; EC 5.6.1.3]
  KIF5B (125918677): kinesin-1 heavy chain [K10396; EC 5.6.1.3]
  KIF5A (125919250): kinesin heavy chain [K10396; EC 5.6.1.3]
  KLC1 (125909119): kinesin light chain 1 isoform X1 [K10407]
  KLC3 (125915363): kinesin light chain 3 isoform X1 [K10407]
  125917431: kinesin light chain 4-like [K10407]
  125918378: kinesin light chain 4 [K10407]
  KLC2 (125930781): kinesin light chain 2 isoform X1 [K10407]
  DNAH7 (125911340): dynein axonemal heavy chain 7 isoform X1 [K10408]
  DNAH10 (125914258): dynein axonemal heavy chain 10 [K10408]
  DNAH14 (125925855): dynein axonemal heavy chain 14 isoform X1 [K10408]
  DNAH2 (125926172): dynein axonemal heavy chain 2 [K10408]
  DNAH17 (125926295): dynein axonemal heavy chain 17 isoform X1 [K10408]
  DNAH3 (125928451): dynein axonemal heavy chain 3 [K10408]
  DNAH1 (125929446): dynein axonemal heavy chain 1 [K10408]
  DNAH12 (125929496): dynein axonemal heavy chain 12 isoform X1 [K10408]
  DNAH11 (125929993): dynein axonemal heavy chain 11 [K10408]
  DNAH5 (125934705): dynein axonemal heavy chain 5 [K10408]
  DNAH6 (125937391): dynein axonemal heavy chain 6 [K10408]
  DNAH8 (125937858): dynein axonemal heavy chain 8 [K10408]
  DNAI1 (125918965): dynein axonemal intermediate chain 1 [K10409]
  DNALI1 (125912761): axonemal dynein light intermediate polypeptide 1 [K10410]
  DNAL1 (125908697): dynein axonemal light chain 1 [K10411]
  DNAL4 (125919619): dynein axonemal light chain 4 [K10412]
  DCTN2 (125919247): dynactin subunit 2 [K10424]
  DCTN3 (125919052): dynactin subunit 3 isoform X1 [K10425]
  DCTN4 (125934548): dynactin subunit 4 [K10426]
  DCTN5 (125927967): dynactin subunit 5 isoform X1 [K10427]
  DCTN6 (125923872): dynactin subunit 6 isoform X1 [K10428]
  MAP1LC3B (125916442): microtubule-associated proteins 1A\/1B light chain 3B [K10435]
  125917385: microtubule-associated proteins 1A\/1B light chain 3B-like [K10435]
  125917395: microtubule-associated proteins 1A\/1B light chain 3B-like [K10435]
  125925097: microtubule-associated proteins 1A\/1B light chain 3C-like [K10435]
  MAP1LC3C (125925099): microtubule-associated proteins 1A\/1B light chain 3C [K10435]
  MAP1LC3A (125936095): microtubule-associated proteins 1A\/1B light chain 3A [K10435]
  SETX (125927591): probable helicase senataxin isoform X1 [K10706; EC 5.6.2.5, 5.6.2.3]
  VAPB (125936455): vesicle-associated membrane protein-associated protein B/C [K10707]
  125939091: 26S proteasome complex subunit SEM1-like [K10881]
  DNAI2 (125927394): dynein axonemal intermediate chain 2 isoform X1 [K11143]
  NDUFB11 (125931635): NADH dehydrogenase (ubiquinone) 1 beta subcomplex subunit 11 [K11351]
  NDUFA12 (125920326): NADH dehydrogenase (ubiquinone) 1 alpha subcomplex subunit 12 [K11352]
  125933363: NADH dehydrogenase (ubiquinone) 1 alpha subcomplex subunit 12 [K11352]
  NDUFA13 (125930638): NADH dehydrogenase (ubiquinone) 1 alpha subcomplex subunit 13 [K11353]
  HDAC6 (125931286): histone deacetylase 6 [K11407; EC 3.5.1.98]
  TOMM40 (125915177): mitochondrial import receptor subunit TOM40 homolog [K11518]
  TOMM40L (125925576): mitochondrial import receptor subunit TOM40B isoform X1 [K11518]
  DERL1 (125924429): derlin-1 isoform X1 [K11519]
  125936184: E3 SUMO-protein ligase RanBP2 isoform X1 [K12172; EC 2.3.2.-]
  CHMP2B (125920835): charged multivesicular body protein 2b [K12192]
  TANK (125911592): TRAF family member-associated NF-kappa-B activator [K12650]
  125909566: heterogeneous nuclear ribonucleoprotein A1-like [K12741]
  HNRNPA3 (125911813): heterogeneous nuclear ribonucleoprotein A3 isoform X1 [K12741]
  125913557: heterogeneous nuclear ribonucleoprotein A1-like [K12741]
  125918970: heterogeneous nuclear ribonucleoprotein A1-like [K12741]
  HNRNPA1 (125919141): heterogeneous nuclear ribonucleoprotein A1 isoform X1 [K12741]
  125922565: heterogeneous nuclear ribonucleoprotein A3-like [K12741]
  125924898: heterogeneous nuclear ribonucleoprotein A1 [K12741]
  125934694: LOW QUALITY PROTEIN: heterogeneous nuclear ribonucleoprotein A3-like [K12741]
  125935685: heterogeneous nuclear ribonucleoprotein A3-like [K12741]
  125936073: LOW QUALITY PROTEIN: heterogeneous nuclear ribonucleoprotein A1-like [K12741]
  125938234: heterogeneous nuclear ribonucleoprotein A3-like isoform X1 [K12741]
  ALYREF (125927619): THO complex subunit 4 [K12881]
  NCBP1 (125919999): nuclear cap-binding protein subunit 1 isoform X1 [K12882]
  SRSF3 (125938306): serine/arginine-rich splicing factor 3 [K12892]
  SRSF7 (125937515): serine/arginine-rich splicing factor 7 isoform X1 [K12896]
  FUS (125928118): RNA-binding protein FUS isoform X1 [K13098]
  HNRNPA2B1 (125930000): heterogeneous nuclear ribonucleoproteins A2/B1 isoform X1 [K13158]
  MATR3 (125935557): matrin-3 isoform X1 [K13213]
  NOS1 (125914124): nitric oxide synthase, brain [K13240; EC 1.14.13.39]
  NOS2 (125927474): nitric oxide synthase, inducible [K13241; EC 1.14.13.39]
  VCP (125919193): transitional endoplasmic reticulum ATPase isoform X1 [K13525]
  SEC13 (125929631): protein SEC13 homolog isoform X1 [K14004]
  NUP50 (125919691): nuclear pore complex protein Nup50 [K14295]
  NUP153 (125939535): nuclear pore complex protein Nup153 [K14296]
  NUP98 (125937062): nuclear pore complex protein Nup98-Nup96 isoform X1 [K14297]
  RAE1 (125936468): mRNA export factor RAE1 isoform X1 [K14298]
  SEH1L (125914857): nucleoporin SEH1 isoform X1 [K14299]
  NUP133 (125932638): nuclear pore complex protein Nup133 isoform X1 [K14300]
  NUP107 (125919322): nuclear pore complex protein Nup107 isoform X1 [K14301]
  NUP37 (125919481): nucleoporin Nup37 [K14302]
  NUP160 (125912418): nuclear pore complex protein Nup160 [K14303]
  NUP85 (125926373): nuclear pore complex protein Nup85 isoform X1 [K14304]
  NUP43 (125938032): nucleoporin Nup43 isoform X1 [K14305]
  NUP62 (125915933): nuclear pore glycoprotein p62 [K14306]
  NUP62CL (125932233): nucleoporin-62 C-terminal-like protein isoform X1 [K14306]
  NUP58 (125933668): nucleoporin p58/p45 [K14307]
  NUP54 (125922833): nuclear pore complex protein Nup54 [K14308]
  NUP93 (125916020): nuclear pore complex protein Nup93 [K14309]
  NUP205 (125930165): nuclear pore complex protein Nup205 [K14310]
  NUP188 (125922186): nuclear pore complex protein Nup188 [K14311]
  NUP155 (125934635): nuclear pore complex protein Nup155 [K14312]
  NUP35 (125911502): nuclear pore complex protein Nup53 [K14313]
  NUP210L (125925740): nuclear pore complex protein Nup210 [K14314]
  NDC1 (125912594): nucleoporin NDC1 [K14315]
  POM121L2 (125939294): POM121-like protein 2 [K14316]
  NUP214 (125922661): nuclear pore complex protein Nup214 [K14317]
  NUP88 (125927108): nuclear pore complex protein Nup88 [K14318]
  SQSTM1 (125935355): sequestosome-1 isoform X1 [K14381]
  ACTR1A (125932913): alpha-centractin [K16575]
  ACTR1B (125936946): beta-centractin isoform X1 [K16575]
  ACTR10 (125909462): actin-related protein 10 isoform X1 [K16576]
  ANG (125909737): angiogenin [K16631; EC 3.1.27.-]
  ANXA7 (125932724): annexin A7 isoform X1 [K17095]
  ANXA11 (125932747): annexin A11 [K17095]
  RB1CC1 (125924690): RB1-inducible coiled-coil protein 1 isoform X1 [K17589]
  ATG14 (125909479): beclin 1-associated autophagy-related key regulator [K17889]
  ATG2B (125909191): autophagy-related protein 2 homolog B isoform X1 [K17906]
  ATG2A (125931284): autophagy-related protein 2 homolog A isoform X1 [K17906]
  125917068: WD repeat domain phosphoinositide-interacting protein 2 [K17908]
  125917872: WD repeat domain phosphoinositide-interacting protein 2 [K17908]
  WIPI1 (125926696): WD repeat domain phosphoinositide-interacting protein 1 [K17908]
  AMBRA1 (125912665): activating molecule in BECN1-regulated autophagy protein 1 isoform X1 [K17985]
  GLE1 (125921925): nucleoporin GLE1 [K18723]
  SPG11 (125909950): spatacsin [K19026]
  ATG101 (125919070): autophagy-related protein 101 [K19730]
  125919892: autophagy-related protein 101-like [K19730]
  OPTN (125918593): optineurin isoform X1 [K19946]
  SIGMAR1 (125919046): sigma non-opioid intracellular receptor 1 [K20719]
  MCU (125933286): calcium uniporter protein, mitochondrial [K20858]
  NRBF2 (125933257): nuclear receptor-binding factor 2 isoform X1 [K21246]
  ULK1 (125915056): serine/threonine-protein kinase ULK1 isoform X1 [K21357; EC 2.7.11.1]
  CHCHD10 (125914873): coiled-coil-helix-coiled-coil-helix domain-containing protein 10 [K22759]
  FIG4 (125938790): phosphatidylinositol 3,5-bisphosphate 5-phosphatase [K22913; EC 3.1.3.-]
  TARDBP (125913128): TAR DNA-binding protein 43 isoform X1 [K23600]
  C9orf72 (125918353): guanine nucleotide exchange factor C9orf72 homolog [K23609]
  WDR41 (125935770): WD repeat-containing protein 41 isoform X1 [K23610]
  SMCR8 (125926947): guanine nucleotide exchange protein SMCR8 [K23611]
  ATXN2 (125914550): ataxin-2 isoform X1 [K23625]
  ATXN2L (125928012): ataxin-2-like protein isoform X1 [K23625]
